LPS core biosynthesis in Mucilaginibacter pineti

Class: Bacterial outer membrane biogenesis. Proteins placed by automatic annotation (unreviewed entries).

Member: lipid IVA 3-deoxy-D-manno-octulosonic acid transferase (EC 2.4.99.12). Genes: SAMN05216464_107159 (A0A1G7DWC3)
  lipid IVA (E. coli) + CMP-3-deoxy-beta-D-manno-octulosonate = alpha-Kdo-(2->6)-lipid IVA (E. coli) + CMP + H(+) [RHEA:28066]
